Pyridoxal 5'-phosphate salvage in Pedococcus dokdonensis

Class: Cofactor metabolism. Proteins placed by automatic annotation (unreviewed entries).

Sub-pathway: pyridoxal 5'-phosphate from pyridoxal
Step 1 of 1: pyridoxal kinase (EC 2.7.1.35). Genes: pdxY (SAMN04489867_0525, A0A1H0M7Q3)
  pyridoxal + ATP = pyridoxal 5'-phosphate + ADP + H(+) [RHEA:10224]
